Dimethylallyl diphosphate biosynthesis in Desulfovibrio ferrophilus

Class: Isoprenoid biosynthesis. Proteins placed by automatic annotation (unreviewed entries).

Sub-pathway: dimethylallyl diphosphate from (2E)-4-hydroxy-3-methylbutenyl diphosphate
Step 1 of 1: 4-hydroxy-3-methylbut-2-enyl diphosphate reductase (EC 1.17.7.4). Genes: ispH (DFE_1256, A0A2Z6AXJ3)
  isopentenyl diphosphate + 2 oxidized [2Fe-2S]-[ferredoxin] + H2O = (2E)-4-hydroxy-3-methylbut-2-enyl diphosphate + 2 reduced [2Fe-2S]-[ferredoxin] + 2 H(+) [RHEA:24488]
  dimethylallyl diphosphate + 2 oxidized [2Fe-2S]-[ferredoxin] + H2O = (2E)-4-hydroxy-3-methylbut-2-enyl diphosphate + 2 reduced [2Fe-2S]-[ferredoxin] + 2 H(+) [RHEA:24825]
